Organism: Adineta ricciae. Proteins placed by automatic annotation (unreviewed entries).

Sub-pathway: L-glutamate 5-semialdehyde from L-glutamate
Step 2 of 2: glutamate-5-semialdehyde dehydrogenase (EC 1.2.1.41); glutamate 5-kinase (EC 2.7.2.11). Genes: XAT740_LOCUS26690 (A0A815AP38), XAT740_LOCUS26761 (A0A815AR17)
  L-glutamate 5-semialdehyde + phosphate + NADP(+) = L-glutamyl 5-phosphate + NADPH + H(+) [RHEA:19541]
  L-glutamate + ATP = L-glutamyl 5-phosphate + ADP [RHEA:14877]

Sub-pathway: L-glutamate 5-semialdehyde from L-ornithine
Step 1 of 1: ornithine aminotransferase (EC 2.6.1.13). Genes: XAT740_LOCUS44260 (A0A814ZEQ2), XAT740_LOCUS44124 (A0A815Y827)
  a 2-oxocarboxylate + L-ornithine = L-glutamate 5-semialdehyde + an L-alpha-amino acid [RHEA:13877]

Sub-pathway: L-proline from L-glutamate 5-semialdehyde
Step 1 of 1: pyrroline-5-carboxylate reductase (EC 1.5.1.2). Genes: XAT740_LOCUS25708 (A0A813S300), XAT740_LOCUS22740 (A0A814V751)
  L-proline + NADP(+) = (S)-1-pyrroline-5-carboxylate + NADPH + 2 H(+) [RHEA:14109]
Step 1 of 1: pyrroline-5-carboxylate reductase (EC 1.5.1.2). Genes: XAT740_LOCUS42668 (A0A815WF85), XAT740_LOCUS52958 (A0A816DY71)
  L-proline + NADP(+) = (S)-1-pyrroline-5-carboxylate + NADPH + 2 H(+) [RHEA:14109]
  L-proline + NAD(+) = (S)-1-pyrroline-5-carboxylate + NADH + 2 H(+) [RHEA:14105]

Pathway: L-proline biosynthesis (amino-acid biosynthesis) in Adineta ricciae.
